Organism: Enhygromyxa salina. Proteins placed by automatic annotation (unreviewed entries).

Sub-pathway: malonyl-CoA from acetyl-CoA
Step 1 of 1: biotin carboxylase (EC 6.3.4.14). Genes: accC (ENSA5_17760, A0A2S9YE08)
  N(6)-biotinyl-L-lysyl-[protein] + hydrogencarbonate + ATP = N(6)-carboxybiotinyl-L-lysyl-[protein] + ADP + phosphate + H(+) [RHEA:13501]
Step 1 of 1: acetyl-CoA carboxytransferase (EC 2.1.3.15). Genes: accD (ENSA5_51800, A0A2S9XGH5), accA (ENSA5_34490, A0A2S9XXG5)
  N(6)-carboxybiotinyl-L-lysyl-[protein] + acetyl-CoA = N(6)-biotinyl-L-lysyl-[protein] + malonyl-CoA [RHEA:54728]

Pathway: malonyl-CoA biosynthesis (lipid metabolism) in Enhygromyxa salina.
